A KEGG organism pathway
Organism: Secundilactobacillus malefermentans (Prokaryotes > Bacteria > Bacilli > Secundilactobacillus)
Projected from a reference pathway through KEGG orthologs, so not all of it need apply to this organism.

Reaction sequence 1:
1. Pyruvate + Thiamin diphosphate => 2-(alpha-Hydroxyethyl)thiamine diphosphate. Pyruvate + Thiamin diphosphate <=> 2-(alpha-Hydroxyethyl)thiamine diphosphate + CO2 (R00014, EC 1.2.4.1). Catalysed by pyruvate dehydrogenase E1 component subunit alpha: pdhA (FGL90_00800); pyruvate dehydrogenase E1 component subunit beta: FGL90_00795.
2. 2-(alpha-Hydroxyethyl)thiamine diphosphate + Enzyme N6-(lipoyl)lysine <=> [Dihydrolipoyllysine-residue acetyltransferase] S-acetyldihydrolipoyllysine + Thiamin diphosphate (R03270, EC 1.2.4.1). Catalysed by pyruvate dehydrogenase E1 component subunit alpha: pdhA; pyruvate dehydrogenase E1 component subunit beta: FGL90_00795.
3. [Dihydrolipoyllysine-residue acetyltransferase] S-acetyldihydrolipoyllysine <=> Acetyl-CoA + Enzyme N6-(dihydrolipoyl)lysine. Acetyl-CoA + Enzyme N6-(dihydrolipoyl)lysine <=> CoA + [Dihydrolipoyllysine-residue acetyltransferase] S-acetyldihydrolipoyllysine (R02569, EC 2.3.1.12). Catalysed by pyruvate dehydrogenase E2 component (dihydrolipoyllysine-residue acetyltransferase): FGL90_00790.
* Alternative to steps 1-3: Pyruvate => Acetyl-CoA. Pyruvate + CoA + NAD+ <=> Acetyl-CoA + CO2 + NADH + H+ (R00209, EC 1.2.1.104). Catalysed by pyruvate dehydrogenase E1 component subunit alpha: pdhA; pyruvate dehydrogenase E1 component subunit beta: FGL90_00795; dihydrolipoyl dehydrogenase: lpdA (FGL90_00785); pyruvate dehydrogenase E2 component (dihydrolipoyllysine-residue acetyltransferase): FGL90_00790.
4. Enzyme N6-(dihydrolipoyl)lysine <=> Enzyme N6-(lipoyl)lysine. Enzyme N6-(dihydrolipoyl)lysine + NAD+ <=> Enzyme N6-(lipoyl)lysine + NADH + H+ (R07618, EC 1.8.1.4). Catalysed by dihydrolipoyl dehydrogenase: lpdA.

Reaction sequence 2:
1. Acetyl-CoA <=> Acetyl phosphate. Acetyl-CoA + Orthophosphate <=> CoA + Acetyl phosphate (R00230, EC 2.3.1.8). Catalysed by phosphate acetyltransferase: pta (FGL90_07705).
2. Acetyl phosphate <=> Acetate. ATP + Acetate <=> ADP + Acetyl phosphate (R00315, EC 2.7.2.1). Catalysed by acetate kinase: FGL90_03150, FGL90_03230, FGL90_08600.

Further reactions:
* Pyruvate <=> Phosphoenolpyruvate. ATP + Pyruvate + Orthophosphate <=> AMP + Phosphoenolpyruvate + Diphosphate (R00206, EC 2.7.9.1). Catalysed by pyruvate, orthophosphate dikinase: FGL90_04450.
* Phosphoenolpyruvate => Pyruvate. ATP + Pyruvate <=> ADP + Phosphoenolpyruvate (R00200, EC 2.7.1.40). Catalysed by pyruvate kinase: pyk (FGL90_09120).
* Pyruvate => Acetyl phosphate. Pyruvate + Orthophosphate + Oxygen <=> Acetyl phosphate + Hydrogen peroxide + CO2 (R00207, EC 1.2.3.3). Catalysed by pyruvate oxidase: spxB (FGL90_04800), FGL90_02045.
* Acetyl phosphate => Acetate. Acetyl phosphate + H2O <=> Acetate + Orthophosphate (R00317, EC 3.6.1.7). Catalysed by acylphosphatase: FGL90_00115.
* Acetyl-CoA => Acetoacetyl-CoA. 2 Acetyl-CoA <=> CoA + Acetoacetyl-CoA (R00238, EC 2.3.1.9). Catalysed by acetyl-CoA C-acetyltransferase: FGL90_04935, FGL90_07890.
* (S)-Malate <=> Pyruvate. (S)-Malate + NAD+ <=> Pyruvate + CO2 + NADH + H+ (R00214, EC 1.1.1.38). Catalysed by malate dehydrogenase (oxaloacetate-decarboxylating): FGL90_03690.
* (R)-Lactate <=> Pyruvate. (R)-Lactate + NAD+ <=> Pyruvate + NADH + H+ (R00704, EC 1.1.1.28). Catalysed by D-lactate dehydrogenase: FGL90_08820.
* Phosphoenolpyruvate => Pyruvate. Nucleoside triphosphate + Pyruvate <=> NDP + Phosphoenolpyruvate (R02320, EC 2.7.1.40). Catalysed by pyruvate kinase: pyk.
* (S)-Malate <=> Fumarate. (S)-Malate <=> Fumarate + H2O (R01082, EC 4.2.1.2). Catalysed by fumarate hydratase, class II: FGL90_03735.
* (S)-Malate => (S)-Lactate. (S)-Malate <=> (S)-Lactate + CO2 (R11074, EC 4.1.1.101). Catalysed by malolactic enzyme: FGL90_03855.
* (S)-Lactate <=> Pyruvate. (S)-Lactate + NAD+ <=> Pyruvate + NADH + H+ (R00703, EC 1.1.1.27). Catalysed by L-lactate dehydrogenase: FGL90_03710, FGL90_05815, FGL90_05820, FGL90_07000.
* Acetaldehyde <=> Acetyl-CoA. Acetaldehyde + CoA + NAD+ <=> Acetyl-CoA + NADH + H+ (R00228, EC 1.2.1.10). Catalysed by acetaldehyde dehydrogenase / alcohol dehydrogenase: adhE (FGL90_05105).
* Ethanol <=> Acetaldehyde. Ethanol + NAD+ <=> Acetaldehyde + NADH + H+ (R00754, EC 1.1.1.1). Catalysed by acetaldehyde dehydrogenase / alcohol dehydrogenase: adhE; alcohol dehydrogenase, propanol-preferring: adhP (FGL90_00135), FGL90_02230.
* Methylglyoxal => Pyruvate. Methylglyoxal + NAD+ + H2O <=> Pyruvate + NADH + H+ (R00203, EC 1.2.1.22). Catalysed by lactaldehyde dehydrogenase / glycolaldehyde dehydrogenase: aldA (FGL90_06420).
* Methylglyoxal <=> (S)-Lactaldehyde. (S)-Lactaldehyde + NADP+ <=> Methylglyoxal + NADPH + H+ (R02260, EC 1.1.1.283). Catalysed by methylglyoxal/glyoxal reductase: FGL90_05620.
* (S)-Lactaldehyde => (S)-Lactate. (S)-Lactaldehyde + NAD+ + H2O <=> (S)-Lactate + NADH + H+ (R01446, EC 1.2.1.22). Catalysed by lactaldehyde dehydrogenase / glycolaldehyde dehydrogenase: aldA.

Compounds on the reference map, across all species:
Pyruvate; Acetyl-CoA; Acetate; Oxaloacetate; Succinate; Formate; Thiamin diphosphate; Phosphoenolpyruvate; Malonyl-CoA; Acetaldehyde; Fumarate; (S)-Malate; (S)-Lactate; Acetyl phosphate; (R)-Lactate; Acetoacetyl-CoA; (S)-Lactaldehyde; Ethanol; Methylglyoxal; (R)-Lactaldehyde; (R)-2-Hydroxybutane-1,2,4-tricarboxylate; (R)-2-Ethylmalate; alpha-Isopropylmalate; Acetylenedicarboxylate; (R)-S-Lactoylglutathione; 2-Hydroxyethylenedicarboxylate; 2-(alpha-Hydroxyethyl)thiamine diphosphate; Acetyl adenylate; 2-Propylmalate; Enzyme N6-(lipoyl)lysine; Enzyme N6-(dihydrolipoyl)lysine; [Dihydrolipoyllysine-residue acetyltransferase] S-acetyldihydrolipoyllysine

Name of this pathway: Pyruvate metabolism - Secundilactobacillus malefermentans
KEGG pathway lmae00620
Class: Metabolism > Carbohydrate metabolism

Modules complete in this genome:
* Phosphate acetyltransferase-acetate kinase pathway, acetyl-CoA => acetate (M00579)
* Pyruvate oxidation, pyruvate => acetyl-CoA (M00307)

Related pathways:
* Glycolysis / Gluconeogenesis; Citrate cycle (TCA cycle); Fatty acid biosynthesis; Alanine, aspartate and glutamate metabolism; Glycine, serine and threonine metabolism; Valine, leucine and isoleucine biosynthesis; Lysine biosynthesis; Glyoxylate and dicarboxylate metabolism; Propanoate metabolism; Butanoate metabolism; Nicotinate and nicotinamide metabolism
